Lelliottia_amnigena_S43_bc43_testmultiplegenomes (TheMEMOLab/SalmonMicrobialGenomeAtlas_SMGA): Starch and sucrose metabolism
Organism: Lelliottia amnigena
23 reactions and 60 genes.

reaction | equation | compartment | EC | gene rule | PMID
2-Deoxy-D-glucose 6-phosphate phosphohydrolase | 2-Deoxy-D-glucose 6-phosphate + H2O <=> 2-deoxy-D-glucose + H+ + phosphate | cytosol | 3.1.3.68 | Lelliottia_amnigena_S43_bc43__testmultiplegenomes.RAST.CDS.7543 | -
1,4-beta-D-Glucan glucohydrolase | cellobiose + H2O => 2 D-glucose | cytosol | 3.2.1.21, 3.2.1.74 | (Lelliottia_amnigena_S43_bc43__testmultiplegenomes.RAST.CDS.1200 or Lelliottia_amnigena_S43_bc43__testmultiplegenomes.RAST.CDS.1199 or Lelliottia_amnigena_S43_bc43__testmultiplegenomes.RAST.CDS.1198) or (Lelliottia_amnigena_S43_bc43__testmultiplegenomes.RAST.CDS.3344 or Lelliottia_amnigena_S43_bc43__testmultiplegenomes.RAST.CDS.3343 or Lelliottia_amnigena_S43_bc43__testmultiplegenomes.RAST.CDS.3342 or Lelliottia_amnigena_S43_bc43__testmultiplegenomes.RAST.CDS.3345) | -
Maltose phosphorylase | Maltose + phosphate <=> beta D-Glucose 1-phosphate + D-glucose | cytosol | - | Lelliottia_amnigena_S43_bc43__testmultiplegenomes.RAST.CDS.4507 or Lelliottia_amnigena_S43_bc43__testmultiplegenomes.RAST.CDS.4506 or Lelliottia_amnigena_S43_bc43__testmultiplegenomes.RAST.CDS.4509 or Lelliottia_amnigena_S43_bc43__testmultiplegenomes.RAST.CDS.4508 or Lelliottia_amnigena_S43_bc43__testmultiplegenomes.RAST.CDS.4510 | -
beta-fructofuranosidase | H2O + Sucrose 6-phosphate => D-Fructose + D-Glucose 6-phosphate | cytosol | 3.2.1.26 | Lelliottia_amnigena_S43_bc43__testmultiplegenomes.RAST.CDS.1684 or Lelliottia_amnigena_S43_bc43__testmultiplegenomes.RAST.CDS.1685 or Lelliottia_amnigena_S43_bc43__testmultiplegenomes.RAST.CDS.1683 or Lelliottia_amnigena_S43_bc43__testmultiplegenomes.RAST.CDS.1686 | -
alpha,alpha-trehalose-phosphate synthase (UDP-forming) | D-Glucose 6-phosphate + UDPglucose => H+ + alpha,alpha-Trehalose 6-phosphate + UDP | cytosol | 2.4.1.15 | Lelliottia_amnigena_S43_bc43__testmultiplegenomes.RAST.CDS.636 or Lelliottia_amnigena_S43_bc43__testmultiplegenomes.RAST.CDS.638 or Lelliottia_amnigena_S43_bc43__testmultiplegenomes.RAST.CDS.637 | -
trehalose-6-phosphate hydrolase | H2O + alpha,alpha-Trehalose 6-phosphate => D-Glucose 6-phosphate + D-glucose | cytosol | 3.2.1.122, 3.2.1.93 | Lelliottia_amnigena_S43_bc43__testmultiplegenomes.RAST.CDS.5321 or Lelliottia_amnigena_S43_bc43__testmultiplegenomes.RAST.CDS.5323 or Lelliottia_amnigena_S43_bc43__testmultiplegenomes.RAST.CDS.5322 or Lelliottia_amnigena_S43_bc43__testmultiplegenomes.RAST.CDS.5324 or Lelliottia_amnigena_S43_bc43__testmultiplegenomes.RAST.CDS.5320 | -
trehalose-phosphatase | H2O + alpha,alpha-Trehalose 6-phosphate => phosphate + Trehalose | cytosol | 3.1.3.12 | Lelliottia_amnigena_S43_bc43__testmultiplegenomes.RAST.CDS.640 or Lelliottia_amnigena_S43_bc43__testmultiplegenomes.RAST.CDS.639 | -
Alpha, Alpha-Trehalase | H2O + Trehalose => 2 D-glucose | cytosol | 3.2.1.28 | (Lelliottia_amnigena_S43_bc43__testmultiplegenomes.RAST.CDS.4663 or Lelliottia_amnigena_S43_bc43__testmultiplegenomes.RAST.CDS.4664 or Lelliottia_amnigena_S43_bc43__testmultiplegenomes.RAST.CDS.4662) or (Lelliottia_amnigena_S43_bc43__testmultiplegenomes.RAST.CDS.2361 or Lelliottia_amnigena_S43_bc43__testmultiplegenomes.RAST.CDS.4662 or Lelliottia_amnigena_S43_bc43__testmultiplegenomes.RAST.CDS.2362 or Lelliottia_amnigena_S43_bc43__testmultiplegenomes.RAST.CDS.4663 or Lelliottia_amnigena_S43_bc43__testmultiplegenomes.RAST.CDS.2363 or Lelliottia_amnigena_S43_bc43__testmultiplegenomes.RAST.CDS.2360 or Lelliottia_amnigena_S43_bc43__testmultiplegenomes.RAST.CDS.4664) | -
maltose-6-phosphate hydrolase | H2O + Maltose 6-phosphate => D-Glucose 6-phosphate + D-glucose | cytosol | - | Lelliottia_amnigena_S43_bc43__testmultiplegenomes.RAST.CDS.5132 or Lelliottia_amnigena_S43_bc43__testmultiplegenomes.RAST.CDS.2779 | -
UDPglucose Pyrophosphohydrolase | H2O + UDPglucose => D-Glucose 1-phosphate + 2 H+ + UMP | cytosol | 3.6.1.45, 3.6.1.8, 3.6.1.9 | Lelliottia_amnigena_S43_bc43__testmultiplegenomes.RAST.CDS.6250 | -
Maltodextrin phosphorylase (maltopentaose) | maltopentaose + phosphate <=> D-Glucose 1-phosphate + Maltotetraose | cytosol | 2.4.1.1 | (Lelliottia_amnigena_S43_bc43__testmultiplegenomes.RAST.CDS.4509 or Lelliottia_amnigena_S43_bc43__testmultiplegenomes.RAST.CDS.4506 or Lelliottia_amnigena_S43_bc43__testmultiplegenomes.RAST.CDS.4510 or Lelliottia_amnigena_S43_bc43__testmultiplegenomes.RAST.CDS.4508 or Lelliottia_amnigena_S43_bc43__testmultiplegenomes.RAST.CDS.4507) or (Lelliottia_amnigena_S43_bc43__testmultiplegenomes.RAST.CDS.4487 or Lelliottia_amnigena_S43_bc43__testmultiplegenomes.RAST.CDS.4490 or Lelliottia_amnigena_S43_bc43__testmultiplegenomes.RAST.CDS.4489 or Lelliottia_amnigena_S43_bc43__testmultiplegenomes.RAST.CDS.4486 or Lelliottia_amnigena_S43_bc43__testmultiplegenomes.RAST.CDS.4485 or Lelliottia_amnigena_S43_bc43__testmultiplegenomes.RAST.CDS.4488) | -
Maltodextrin phosphorylase (maltohexaose) | Maltohexaose + phosphate <=> D-Glucose 1-phosphate + maltopentaose | cytosol | 2.4.1.1 | (Lelliottia_amnigena_S43_bc43__testmultiplegenomes.RAST.CDS.4507 or Lelliottia_amnigena_S43_bc43__testmultiplegenomes.RAST.CDS.4508 or Lelliottia_amnigena_S43_bc43__testmultiplegenomes.RAST.CDS.4510 or Lelliottia_amnigena_S43_bc43__testmultiplegenomes.RAST.CDS.4506 or Lelliottia_amnigena_S43_bc43__testmultiplegenomes.RAST.CDS.4509) or (Lelliottia_amnigena_S43_bc43__testmultiplegenomes.RAST.CDS.4487 or Lelliottia_amnigena_S43_bc43__testmultiplegenomes.RAST.CDS.4489 or Lelliottia_amnigena_S43_bc43__testmultiplegenomes.RAST.CDS.4486 or Lelliottia_amnigena_S43_bc43__testmultiplegenomes.RAST.CDS.4490 or Lelliottia_amnigena_S43_bc43__testmultiplegenomes.RAST.CDS.4488 or Lelliottia_amnigena_S43_bc43__testmultiplegenomes.RAST.CDS.4485) | -
Maltodextrin phosphorylase (maltoheptaose) | maltoheptaose + phosphate <=> D-Glucose 1-phosphate + Maltohexaose | cytosol | 2.4.1.1 | Lelliottia_amnigena_S43_bc43__testmultiplegenomes.RAST.CDS.4485 or Lelliottia_amnigena_S43_bc43__testmultiplegenomes.RAST.CDS.4488 or Lelliottia_amnigena_S43_bc43__testmultiplegenomes.RAST.CDS.4486 or Lelliottia_amnigena_S43_bc43__testmultiplegenomes.RAST.CDS.4489 or Lelliottia_amnigena_S43_bc43__testmultiplegenomes.RAST.CDS.4490 or Lelliottia_amnigena_S43_bc43__testmultiplegenomes.RAST.CDS.4487 | -
Amylomaltase (maltohexaose) | Maltose + Maltohexaose => D-glucose + maltoheptaose | cytosol | 2.4.1.25 | Lelliottia_amnigena_S43_bc43__testmultiplegenomes.RAST.CDS.4482 or Lelliottia_amnigena_S43_bc43__testmultiplegenomes.RAST.CDS.4481 or Lelliottia_amnigena_S43_bc43__testmultiplegenomes.RAST.CDS.4480 or Lelliottia_amnigena_S43_bc43__testmultiplegenomes.RAST.CDS.4484 or Lelliottia_amnigena_S43_bc43__testmultiplegenomes.RAST.CDS.4483 | -
Maltodextrin glucosidase (maltohexaose) | H2O + Maltohexaose => D-glucose + maltopentaose | cytosol | 3.2.1.20 | Lelliottia_amnigena_S43_bc43__testmultiplegenomes.RAST.CDS.6065 or Lelliottia_amnigena_S43_bc43__testmultiplegenomes.RAST.CDS.6063 | -
Amylomaltase (maltopentaose) | Maltose + maltopentaose => D-glucose + Maltohexaose | cytosol | 2.4.1.25 | Lelliottia_amnigena_S43_bc43__testmultiplegenomes.RAST.CDS.4484 or Lelliottia_amnigena_S43_bc43__testmultiplegenomes.RAST.CDS.4480 or Lelliottia_amnigena_S43_bc43__testmultiplegenomes.RAST.CDS.4481 or Lelliottia_amnigena_S43_bc43__testmultiplegenomes.RAST.CDS.4482 or Lelliottia_amnigena_S43_bc43__testmultiplegenomes.RAST.CDS.4483 | -
Maltodextrin glucosidase (maltopentaose) | H2O + maltopentaose => D-glucose + Maltotetraose | cytosol | 3.2.1.20, 3.2.1.74 | Lelliottia_amnigena_S43_bc43__testmultiplegenomes.RAST.CDS.6063 or Lelliottia_amnigena_S43_bc43__testmultiplegenomes.RAST.CDS.6065 | -
Amylomaltase (maltotetraose) | Maltose + Maltotetraose => D-glucose + maltopentaose | cytosol | 2.4.1.25 | Lelliottia_amnigena_S43_bc43__testmultiplegenomes.RAST.CDS.4483 or Lelliottia_amnigena_S43_bc43__testmultiplegenomes.RAST.CDS.4484 or Lelliottia_amnigena_S43_bc43__testmultiplegenomes.RAST.CDS.4480 or Lelliottia_amnigena_S43_bc43__testmultiplegenomes.RAST.CDS.4481 or Lelliottia_amnigena_S43_bc43__testmultiplegenomes.RAST.CDS.4482 | -
maltodextrin phosphorylase | Maltotetraose + phosphate => D-Glucose 1-phosphate + maltotriose | cytosol | - | (Lelliottia_amnigena_S43_bc43__testmultiplegenomes.RAST.CDS.4507 or Lelliottia_amnigena_S43_bc43__testmultiplegenomes.RAST.CDS.4506 or Lelliottia_amnigena_S43_bc43__testmultiplegenomes.RAST.CDS.4509 or Lelliottia_amnigena_S43_bc43__testmultiplegenomes.RAST.CDS.4508 or Lelliottia_amnigena_S43_bc43__testmultiplegenomes.RAST.CDS.4510) or (Lelliottia_amnigena_S43_bc43__testmultiplegenomes.RAST.CDS.4487 or Lelliottia_amnigena_S43_bc43__testmultiplegenomes.RAST.CDS.4490 or Lelliottia_amnigena_S43_bc43__testmultiplegenomes.RAST.CDS.4489 or Lelliottia_amnigena_S43_bc43__testmultiplegenomes.RAST.CDS.4486 or Lelliottia_amnigena_S43_bc43__testmultiplegenomes.RAST.CDS.4488 or Lelliottia_amnigena_S43_bc43__testmultiplegenomes.RAST.CDS.4485) | -
Amylomaltase (maltotriose) | Maltose + maltotriose => D-glucose + Maltotetraose | cytosol | 2.4.1.25 | Lelliottia_amnigena_S43_bc43__testmultiplegenomes.RAST.CDS.4483 or Lelliottia_amnigena_S43_bc43__testmultiplegenomes.RAST.CDS.4482 or Lelliottia_amnigena_S43_bc43__testmultiplegenomes.RAST.CDS.4481 or Lelliottia_amnigena_S43_bc43__testmultiplegenomes.RAST.CDS.4480 or Lelliottia_amnigena_S43_bc43__testmultiplegenomes.RAST.CDS.4484 | -
Maltodextrin Glucosidase (Maltotriose) | H2O + maltotriose => D-glucose + Maltose | cytosol | 3.2.1.20 | Lelliottia_amnigena_S43_bc43__testmultiplegenomes.RAST.CDS.6065 or Lelliottia_amnigena_S43_bc43__testmultiplegenomes.RAST.CDS.6063 | -
Alpha-Glucosidase | H2O + Maltose => 2 D-glucose | cytosol | 3.2.1.20 | (Lelliottia_amnigena_S43_bc43__testmultiplegenomes.RAST.CDS.6065 or Lelliottia_amnigena_S43_bc43__testmultiplegenomes.RAST.CDS.6063) or (Lelliottia_amnigena_S43_bc43__testmultiplegenomes.RAST.CDS.6808 or Lelliottia_amnigena_S43_bc43__testmultiplegenomes.RAST.CDS.6809 or Lelliottia_amnigena_S43_bc43__testmultiplegenomes.RAST.CDS.6813 or Lelliottia_amnigena_S43_bc43__testmultiplegenomes.RAST.CDS.6811 or Lelliottia_amnigena_S43_bc43__testmultiplegenomes.RAST.CDS.6812 or Lelliottia_amnigena_S43_bc43__testmultiplegenomes.RAST.CDS.6815 or Lelliottia_amnigena_S43_bc43__testmultiplegenomes.RAST.CDS.6814 or Lelliottia_amnigena_S43_bc43__testmultiplegenomes.RAST.CDS.6810 or Lelliottia_amnigena_S43_bc43__testmultiplegenomes.RAST.CDS.6807) | -
maltose O-acetyltransferase | Acetyl-CoA + Maltose <=> Acetyl-maltose + CoA | cytosol | 2.3.1.79 | Lelliottia_amnigena_S43_bc43__testmultiplegenomes.RAST.CDS.6208 | -

Genes: Lelliottia_amnigena_S43_bc43__testmultiplegenomes.RAST.CDS.7543, Lelliottia_amnigena_S43_bc43__testmultiplegenomes.RAST.CDS.4483, Lelliottia_amnigena_S43_bc43__testmultiplegenomes.RAST.CDS.4482, Lelliottia_amnigena_S43_bc43__testmultiplegenomes.RAST.CDS.4481, Lelliottia_amnigena_S43_bc43__testmultiplegenomes.RAST.CDS.4480, Lelliottia_amnigena_S43_bc43__testmultiplegenomes.RAST.CDS.4484, Lelliottia_amnigena_S43_bc43__testmultiplegenomes.RAST.CDS.1200, Lelliottia_amnigena_S43_bc43__testmultiplegenomes.RAST.CDS.1199, Lelliottia_amnigena_S43_bc43__testmultiplegenomes.RAST.CDS.1198, Lelliottia_amnigena_S43_bc43__testmultiplegenomes.RAST.CDS.3344, Lelliottia_amnigena_S43_bc43__testmultiplegenomes.RAST.CDS.3343, Lelliottia_amnigena_S43_bc43__testmultiplegenomes.RAST.CDS.3342, Lelliottia_amnigena_S43_bc43__testmultiplegenomes.RAST.CDS.3345, Lelliottia_amnigena_S43_bc43__testmultiplegenomes.RAST.CDS.1684, Lelliottia_amnigena_S43_bc43__testmultiplegenomes.RAST.CDS.1685, Lelliottia_amnigena_S43_bc43__testmultiplegenomes.RAST.CDS.1683, Lelliottia_amnigena_S43_bc43__testmultiplegenomes.RAST.CDS.1686, Lelliottia_amnigena_S43_bc43__testmultiplegenomes.RAST.CDS.6065, Lelliottia_amnigena_S43_bc43__testmultiplegenomes.RAST.CDS.6063, Lelliottia_amnigena_S43_bc43__testmultiplegenomes.RAST.CDS.6808, Lelliottia_amnigena_S43_bc43__testmultiplegenomes.RAST.CDS.6809, Lelliottia_amnigena_S43_bc43__testmultiplegenomes.RAST.CDS.6813, Lelliottia_amnigena_S43_bc43__testmultiplegenomes.RAST.CDS.6811, Lelliottia_amnigena_S43_bc43__testmultiplegenomes.RAST.CDS.6812, Lelliottia_amnigena_S43_bc43__testmultiplegenomes.RAST.CDS.6815, Lelliottia_amnigena_S43_bc43__testmultiplegenomes.RAST.CDS.6814, Lelliottia_amnigena_S43_bc43__testmultiplegenomes.RAST.CDS.6810, Lelliottia_amnigena_S43_bc43__testmultiplegenomes.RAST.CDS.6807, Lelliottia_amnigena_S43_bc43__testmultiplegenomes.RAST.CDS.5132, Lelliottia_amnigena_S43_bc43__testmultiplegenomes.RAST.CDS.2779, Lelliottia_amnigena_S43_bc43__testmultiplegenomes.RAST.CDS.6208, Lelliottia_amnigena_S43_bc43__testmultiplegenomes.RAST.CDS.4509, Lelliottia_amnigena_S43_bc43__testmultiplegenomes.RAST.CDS.4506, Lelliottia_amnigena_S43_bc43__testmultiplegenomes.RAST.CDS.4510, Lelliottia_amnigena_S43_bc43__testmultiplegenomes.RAST.CDS.4508, Lelliottia_amnigena_S43_bc43__testmultiplegenomes.RAST.CDS.4507, Lelliottia_amnigena_S43_bc43__testmultiplegenomes.RAST.CDS.4487, Lelliottia_amnigena_S43_bc43__testmultiplegenomes.RAST.CDS.4490, Lelliottia_amnigena_S43_bc43__testmultiplegenomes.RAST.CDS.4489, Lelliottia_amnigena_S43_bc43__testmultiplegenomes.RAST.CDS.4486, Lelliottia_amnigena_S43_bc43__testmultiplegenomes.RAST.CDS.4485, Lelliottia_amnigena_S43_bc43__testmultiplegenomes.RAST.CDS.4488, Lelliottia_amnigena_S43_bc43__testmultiplegenomes.RAST.CDS.5321, Lelliottia_amnigena_S43_bc43__testmultiplegenomes.RAST.CDS.5323, Lelliottia_amnigena_S43_bc43__testmultiplegenomes.RAST.CDS.5322, Lelliottia_amnigena_S43_bc43__testmultiplegenomes.RAST.CDS.5324, Lelliottia_amnigena_S43_bc43__testmultiplegenomes.RAST.CDS.5320, Lelliottia_amnigena_S43_bc43__testmultiplegenomes.RAST.CDS.640, Lelliottia_amnigena_S43_bc43__testmultiplegenomes.RAST.CDS.639, Lelliottia_amnigena_S43_bc43__testmultiplegenomes.RAST.CDS.636, Lelliottia_amnigena_S43_bc43__testmultiplegenomes.RAST.CDS.638, Lelliottia_amnigena_S43_bc43__testmultiplegenomes.RAST.CDS.637, Lelliottia_amnigena_S43_bc43__testmultiplegenomes.RAST.CDS.4663, Lelliottia_amnigena_S43_bc43__testmultiplegenomes.RAST.CDS.4664, Lelliottia_amnigena_S43_bc43__testmultiplegenomes.RAST.CDS.4662, Lelliottia_amnigena_S43_bc43__testmultiplegenomes.RAST.CDS.2361, Lelliottia_amnigena_S43_bc43__testmultiplegenomes.RAST.CDS.2362, Lelliottia_amnigena_S43_bc43__testmultiplegenomes.RAST.CDS.2363, Lelliottia_amnigena_S43_bc43__testmultiplegenomes.RAST.CDS.2360, Lelliottia_amnigena_S43_bc43__testmultiplegenomes.RAST.CDS.6250